Microbacterium resistens MZT7
=============================

Carbohydrate-active enzymes of this genome, by CAZy family (locus or protein name [GenBank protein]).
Taxonomy ID: 156977
Lineage: cellular organisms; Bacteria; Bacillati; Actinomycetota; Actinomycetes; Micrococcales; Microbacteriaceae; Microbacterium
Glycoside Hydrolases (GH) in 43 proteins; GlycosylTransferases (GT) in 44 proteins; Carbohydrate Esterases (CE) in 4 proteins; Auxiliary Activitys (AA) in 1 proteins; Carbohydrate-Binding Modules (CBM) in 6 proteins

GH1
  K8F61_11835 [UGS25372.1]
  K8F61_00550 [UGS26763.1]
GH3
  K8F61_09905 [UGS25022.1]
  K8F61_03300 [UGS27249.1]
  K8F61_16235 [UGS26170.1]
  K8F61_15305 [UGS25996.1]
  K8F61_09045 [UGS28284.1]
GH4
  K8F61_11035 [UGS25225.1]
  K8F61_15410 [UGS26013.1]
GH5
  K8F61_15115 [UGS25960.1]
GH13
  K8F61_05475 [UGS27637.1]
  K8F61_11860 [UGS25376.1]
  K8F61_05780 [UGS27689.1]
GH18
  K8F61_17065 [UGS26315.1]
  K8F61_16100 [UGS26146.1]
GH20
  K8F61_15135 [UGS25963.1]
  K8F61_08800 [UGS28237.1]
  K8F61_08845 [UGS28518.1]
GH29
  K8F61_06555 [UGS27825.1]
  K8F61_06580 [UGS27828.1]
GH35
  K8F61_12055 [UGS25413.1]
GH36
  K8F61_10710 [UGS25170.1]
GH38
  K8F61_15105 [UGS25958.1]
  K8F61_15380 [UGS26008.1]
GH39
  K8F61_17530 [UGS26403.1]
GH65
  K8F61_18310 [UGS26544.1]
GH78
  K8F61_10755 [UGS25177.1]
  K8F61_10765 [UGS25179.1]
GH114
  K8F61_11030 [UGS28541.1]
GH116
  K8F61_14755 [UGS25895.1]
GH130
  K8F61_02010 [UGS27011.1]
GH154
  K8F61_16325 [UGS26184.1]
GH171
  K8F61_13630 [UGS25696.1]
GH172
  K8F61_14735 [UGS25891.1]
GH183+CBMnc
  K8F61_14730 [UGS25890.1]
GHnc
  K8F61_11140 [UGS25245.1]
  K8F61_08160 [UGS28119.1]
  K8F61_05825 [UGS27697.1]
  K8F61_13870 [UGS25740.1]
GT2
  K8F61_09600 [UGS24966.1]
  K8F61_07905 [UGS28072.1]
  K8F61_01540 [UGS28407.1]
  K8F61_11280 [UGS25270.1]
  K8F61_11295 [UGS25273.1]
  K8F61_07975 [UGS28086.1]
  K8F61_13795 [UGS28584.1]
  K8F61_07980 [UGS28087.1]
  K8F61_07990 [UGS28089.1]
  K8F61_07925 [UGS28076.1]
  K8F61_07965 [UGS28084.1]
  K8F61_11260 [UGS25266.1]
  K8F61_08005 [UGS28092.1]
  K8F61_14435 [UGS25839.1]
  K8F61_01195 [UGS26876.1]
GT2+GT4
  K8F61_17465 [UGS26391.1]
  K8F61_17485 [UGS26395.1]
  K8F61_17480 [UGS26394.1]
GT4
  K8F61_11220 [UGS28544.1]
  K8F61_03845 (GlgA) [UGS27349.1]
  K8F61_17525 [UGS26402.1]
  K8F61_17520 [UGS28641.1]
  K8F61_14815 [UGS25905.1]
  K8F61_06200 [UGS27764.1]
  K8F61_11215 [UGS28543.1]
  K8F61_14820 [UGS25906.1]
  K8F61_07985 [UGS28088.1]
  K8F61_11265 [UGS25267.1]
  K8F61_06955 [UGS27897.1]
GT20
  K8F61_06620 [UGS27836.1]
GT28
  K8F61_02485 [UGS27099.1]
GT39
  K8F61_00515 [UGS28387.1]
GT51
  K8F61_03055 [UGS27204.1]
  K8F61_18435 [UGS26567.1]
GT94
  K8F61_17475 [UGS26393.1]
  K8F61_11275 [UGS25269.1]
GT119
  K8F61_02480 (FtsW) [UGS27098.1]
  K8F61_13375 [UGS25656.1]
GTnc
  K8F61_08030 [UGS28096.1]
  K8F61_07880 [UGS28067.1]
  K8F61_17510 [UGS26400.1]
CE4
  K8F61_11005 [UGS25220.1]
  K8F61_12230 [UGS25443.1]
CE7
  K8F61_14005 [UGS25765.1]
CE9
  K8F61_08805 (NagA) [UGS28238.1]
AA10+CBM5
  K8F61_13330 [UGS25648.1]
CBM48+GH13
  K8F61_05775 (GlgX) [UGS27688.1]
  K8F61_05785 (GlgB) [UGS27690.1]
CBM50+CBM50+GH184
  K8F61_02425 [UGS27089.1]
CBM67+GH78
  K8F61_03425 [UGS27270.1]